Organism: Loxia curvirostra. Proteins placed by automatic annotation (unreviewed entries).

Member: thymidylate synthase (EC 2.1.1.45). Genes: Tyms (LOXCUR_R07092, A0A7K7IVR3)
  dUMP + (6R)-5,10-methylene-5,6,7,8-tetrahydrofolate = 7,8-dihydrofolate + dTMP [RHEA:12104]

Pathway: dTTP biosynthesis (pyrimidine metabolism) in Loxia curvirostra.
